Organism: Pisolithus microcarpus 441. Proteins placed by automatic annotation (unreviewed entries).

Sub-pathway: (S)-tetrahydrodipicolinate from L-aspartate
Step 2 of 4: aspartate-semialdehyde dehydrogenase (EC 1.2.1.11). Genes: PISMIDRAFT_6937 (A0A0D0AAR0)
  L-aspartate 4-semialdehyde + phosphate + NADP(+) = 4-phospho-L-aspartate + NADPH + H(+) [RHEA:24284]

Pathway: L-lysine biosynthesis via DAP pathway (amino-acid biosynthesis) in Pisolithus microcarpus 441.
